Pathway: Peptidoglycan biosynthesis - Micromonospora chalcea
KEGG pathway mchl00550
Organism: Micromonospora chalcea (Prokaryotes > Bacteria > Actinomycetota > Micromonospora)
Projected from a reference pathway through KEGG orthologs, so not all of it need apply to this organism.
Class: Metabolism > Glycan biosynthesis and metabolism

[Reactions]
* UDP-N-acetyl-alpha-D-glucosamine => UDP-N-acetyl-3-(1-carboxyvinyl)-D-glucosamine. Phosphoenolpyruvate + UDP-N-acetyl-alpha-D-glucosamine <=> UDP-N-acetyl-3-(1-carboxyvinyl)-D-glucosamine + Orthophosphate (R00660, EC 2.5.1.7). Catalysed by UDP-N-acetylglucosamine 1-carboxyvinyltransferase: murA (PVK74_13035), murA (PVK74_15895).
* UDP-N-acetyl-3-(1-carboxyvinyl)-D-glucosamine => UDP-N-acetylmuramate. UDP-N-acetylmuramate + NAD+ <=> UDP-N-acetyl-3-(1-carboxyvinyl)-D-glucosamine + NADH + H+ (R03191, EC 1.3.1.98). Catalysed by UDP-N-acetylmuramate dehydrogenase: PVK74_18560.
* UDP-N-acetylmuramate => UDP-N-acetylmuramoyl-L-alanine. ATP + UDP-N-acetylmuramate + L-Alanine <=> ADP + Orthophosphate + UDP-N-acetylmuramoyl-L-alanine (R03193, EC 6.3.2.8). Catalysed by UDP-N-acetylmuramate--alanine ligase: murC (PVK74_12470).
* UDP-N-acetylmuramoyl-L-alanyl-gamma-D-glutamyl-L-lysine + D-Alanyl-D-alanine => UDPMurNAc(oyl-L-Ala-D-gamma-Glu-L-Lys-D-Ala-D-Ala). ATP + UDP-N-acetylmuramoyl-L-alanyl-gamma-D-glutamyl-L-lysine + D-Alanyl-D-alanine <=> ADP + Orthophosphate + UDPMurNAc(oyl-L-Ala-D-gamma-Glu-L-Lys-D-Ala-D-Ala) (R04573, EC 6.3.2.10). Catalysed by UDP-N-acetylmuramoyl-tripeptide--D-alanyl-D-alanine ligase: PVK74_12490.
* UDPMurNAc(oyl-L-Ala-D-gamma-Glu-L-Lys-D-Ala-D-Ala) + di-trans,poly-cis-Undecaprenyl phosphate => MurAc(oyl-L-Ala-D-gamma-Glu-L-Lys-D-Ala-D-Ala)-diphospho-undecaprenol. UDPMurNAc(oyl-L-Ala-D-gamma-Glu-L-Lys-D-Ala-D-Ala) + di-trans,poly-cis-Undecaprenyl phosphate <=> UMP + MurAc(oyl-L-Ala-D-gamma-Glu-L-Lys-D-Ala-D-Ala)-diphospho-undecaprenol (R05629, EC 2.7.8.13). Catalysed by phospho-N-acetylmuramoyl-pentapeptide-transferase: mraY (PVK74_12485).
* MurAc(oyl-L-Ala-D-gamma-Glu-L-Lys-D-Ala-D-Ala)-diphospho-undecaprenol => Undecaprenyl-diphospho-N-acetylmuramoyl-(N-acetylglucosamine)-L-alanyl-gamma-D-glutamyl-L-lysyl-D-alanyl-D-alanine. MurAc(oyl-L-Ala-D-gamma-Glu-L-Lys-D-Ala-D-Ala)-diphospho-undecaprenol + UDP-N-acetyl-alpha-D-glucosamine <=> Undecaprenyl-diphospho-N-acetylmuramoyl-(N-acetylglucosamine)-L-alanyl-gamma-D-glutamyl-L-lysyl-D-alanyl-D-alanine + UDP (R05662, EC 2.4.1.227). Catalysed by UDP-N-acetylglucosamine--N-acetylmuramyl-(pentapeptide) pyrophosphoryl-undecaprenol N-acetylglucosamine transferase: murG (PVK74_12475).
* Undecaprenyl-diphospho-N-acetylmuramoyl-(N-acetylglucosamine)-L-alanyl-gamma-D-glutamyl-L-lysyl-D-alanyl-D-alanine => Undecaprenyl-diphospho-N-acetylmuramoyl-(N-acetylglucosamine)-L-alanyl-D-isoglutaminyl-L-lysyl-D-alanyl-D-alanine. ATP + Undecaprenyl-diphospho-N-acetylmuramoyl-(N-acetylglucosamine)-L-alanyl-gamma-D-glutamyl-L-lysyl-D-alanyl-D-alanine + Ammonia <=> ADP + Orthophosphate + Undecaprenyl-diphospho-N-acetylmuramoyl-(N-acetylglucosamine)-L-alanyl-D-isoglutaminyl-L-lysyl-D-alanyl-D-alanine (R05030, EC 6.3.5.13). Catalysed by lipid II isoglutaminyl synthase (glutamine-hydrolysing): PVK74_12525; lipid II isoglutaminyl synthase (glutamine-hydrolysing): PVK74_12520.
* UDP-N-acetylmuramoyl-L-alanyl-D-glutamate => UDP-N-acetylmuramoyl-L-alanyl-gamma-D-glutamyl-meso-2,6-diaminopimelate. ATP + UDP-N-acetylmuramoyl-L-alanyl-D-glutamate + meso-2,6-Diaminoheptanedioate <=> ADP + Orthophosphate + UDP-N-acetylmuramoyl-L-alanyl-gamma-D-glutamyl-meso-2,6-diaminopimelate (R02788, EC 6.3.2.13). Catalysed by UDP-N-acetylmuramoyl-L-alanyl-D-glutamate--2,6-diaminopimelate ligase: PVK74_12495.
* UDP-N-acetylmuramoyl-L-alanyl-gamma-D-glutamyl-meso-2,6-diaminopimelate + D-Alanyl-D-alanine => UDP-N-acetylmuramoyl-L-alanyl-D-glutamyl-6-carboxy-L-lysyl-D-alanyl-D-alanine. ATP + UDP-N-acetylmuramoyl-L-alanyl-gamma-D-glutamyl-meso-2,6-diaminopimelate + D-Alanyl-D-alanine <=> ADP + Orthophosphate + UDP-N-acetylmuramoyl-L-alanyl-D-glutamyl-6-carboxy-L-lysyl-D-alanyl-D-alanine (R04617, EC 6.3.2.10). Catalysed by UDP-N-acetylmuramoyl-tripeptide--D-alanyl-D-alanine ligase: PVK74_12490.
* UDP-N-acetylmuramoyl-L-alanyl-D-glutamyl-6-carboxy-L-lysyl-D-alanyl-D-alanine + di-trans,poly-cis-Undecaprenyl phosphate => Undecaprenyl-diphospho-N-acetylmuramoyl-L-alanyl-D-glutamyl-meso-2,6-diaminopimeloyl-D-alanyl-D-alanine. UDP-N-acetylmuramoyl-L-alanyl-D-glutamyl-6-carboxy-L-lysyl-D-alanyl-D-alanine + di-trans,poly-cis-Undecaprenyl phosphate <=> UMP + Undecaprenyl-diphospho-N-acetylmuramoyl-L-alanyl-D-glutamyl-meso-2,6-diaminopimeloyl-D-alanyl-D-alanine (R05630, EC 2.7.8.13). Catalysed by phospho-N-acetylmuramoyl-pentapeptide-transferase: mraY.
* Undecaprenyl-diphospho-N-acetylmuramoyl-L-alanyl-D-glutamyl-meso-2,6-diaminopimeloyl-D-alanyl-D-alanine => Undecaprenyl-diphospho-N-acetylmuramoyl-(N-acetylglucosamine)-L-alanyl-D-glutamyl-meso-2,6-diaminopimeloyl-D-alanyl-D-alanine. Undecaprenyl-diphospho-N-acetylmuramoyl-L-alanyl-D-glutamyl-meso-2,6-diaminopimeloyl-D-alanyl-D-alanine + UDP-N-acetyl-alpha-D-glucosamine <=> Undecaprenyl-diphospho-N-acetylmuramoyl-(N-acetylglucosamine)-L-alanyl-D-glutamyl-meso-2,6-diaminopimeloyl-D-alanyl-D-alanine + UDP (R05032, EC 2.4.1.227). Catalysed by UDP-N-acetylglucosamine--N-acetylmuramyl-(pentapeptide) pyrophosphoryl-undecaprenol N-acetylglucosamine transferase: murG.
* UDP-N-acetylmuramoyl-L-alanine => UDP-N-acetyl-alpha-D-muramoyl-L-alanyl-L-glutamate. ATP + UDP-N-acetylmuramoyl-L-alanine + L-Glutamate <=> ADP + Orthophosphate + UDP-N-acetyl-alpha-D-muramoyl-L-alanyl-L-glutamate (R12272, EC 6.3.2.53). Catalysed by UDP-N-acetylmuramoyl-L-alanine---L-glutamate ligase: murD (PVK74_11170).
* UDP-N-acetyl-alpha-D-muramoyl-L-alanyl-L-glutamate => UDP-N-acetylmuramoyl-L-alanyl-D-glutamate. ATP + UDP-N-acetyl-alpha-D-muramoyl-L-alanyl-L-glutamate + H2O <=> AMP + Diphosphate + UDP-N-acetylmuramoyl-L-alanyl-D-glutamate (R12271, EC 5.1.1.23). Catalysed by UDP-N-acetyl-alpha-D-muramoyl-L-alanyl-L-glutamate epimerase: PVK74_11175.
* UDP-N-acetyl-3-(1-carboxyvinyl)-D-glucosamine => UDP-N-acetylmuramate. UDP-N-acetylmuramate + NADP+ <=> UDP-N-acetyl-3-(1-carboxyvinyl)-D-glucosamine + NADPH + H+ (R03192, EC 1.3.1.98). Catalysed by UDP-N-acetylmuramate dehydrogenase: PVK74_18560.
* D-Alanine <=> D-Alanyl-D-alanine. ATP + 2 D-Alanine <=> ADP + Orthophosphate + D-Alanyl-D-alanine (R01150, EC 6.3.2.4). Catalysed by D-alanine-D-alanine ligase: PVK74_21010, PVK74_26165, PVK74_27925.
* di-trans,poly-cis-Undecaprenyl diphosphate => di-trans,poly-cis-Undecaprenyl phosphate. di-trans,poly-cis-Undecaprenyl diphosphate + H2O <=> di-trans,poly-cis-Undecaprenyl phosphate + Orthophosphate (R05627, EC 3.6.1.27). Catalysed by undecaprenyl-diphosphatase: PVK74_04825; undecaprenyl-diphosphatase: PVK74_10210.

[Other genes on the map]
* PVK74_12480: putative peptidoglycan glycosyltransferase FtsW [K03588; EC 2.4.99.28]
* PVK74_21500: FtsW/RodA/SpoVE family cell cycle protein [K03588; EC 2.4.99.28]
* PVK74_12500: penicillin-binding protein 2 [K03587; EC 3.4.16.4]
* PVK74_21505: penicillin-binding transpeptidase domain-containing protein [K05364]
* PVK74_07215: serine hydrolase [K07258; EC 3.4.16.4]
* PVK74_07230: serine hydrolase [K07258; EC 3.4.16.4]
* dacB (PVK74_19595): D-alanyl-D-alanine carboxypeptidase/D-alanyl-D-alanine-endopeptidase [K07259; EC 3.4.16.4, 3.4.21.-]
* dacB (PVK74_26945): D-alanyl-D-alanine carboxypeptidase/D-alanyl-D-alanine-endopeptidase [K07259; EC 3.4.16.4, 3.4.21.-]
